UMP biosynthesis via de novo pathway in Circaetus pectoralis

Class: Pyrimidine metabolism. Proteins placed by automatic annotation (unreviewed entries).

Sub-pathway: orotate from (S)-dihydroorotate (quinone route)
Step 1 of 1: dihydroorotate dehydrogenase (quinone) (EC 1.3.5.2). Genes: Dhodh (CIRPEC_R01318, A0A7L4A7D0)
  (S)-dihydroorotate + a quinone = orotate + a quinol [RHEA:30187]

Sub-pathway: UMP from orotate
Step 2 of 2: orotidine-5'-phosphate decarboxylase (EC 4.1.1.23); orotate phosphoribosyltransferase (EC 2.4.2.10). Genes: Umps (CIRPEC_R11533, A0A7L3ZUW5)
  orotidine 5'-phosphate + H(+) = UMP + CO2 [RHEA:11596]
  orotidine 5'-phosphate + diphosphate = orotate + 5-phospho-alpha-D-ribose 1-diphosphate [RHEA:10380]
